Organism: Halovenus aranensis. Proteins placed by automatic annotation (unreviewed entries).

Member: ribonucleoside-diphosphate reductase (EC 1.17.4.1). Genes: SAMN05216226_10173 (A0A1G8RR02)
  a 2'-deoxyribonucleoside 5'-diphosphate + [thioredoxin]-disulfide + H2O = a ribonucleoside 5'-diphosphate + [thioredoxin]-dithiol [RHEA:23252]

Pathway: DNA replication (genetic information processing) in Halovenus aranensis.
